Organism: Spirosoma oryzae. Proteins placed by automatic annotation (unreviewed entries).

Sub-pathway: CMP-3-deoxy-D-manno-octulosonate from 3-deoxy-D-manno-octulosonate and CTP
Step 1 of 1: 3-deoxy-manno-octulosonate cytidylyltransferase (EC 2.7.7.38). Genes: kdsB (CLV58_107129, A0A2T0T2X5)
  3-deoxy-alpha-D-manno-oct-2-ulosonate + CTP = CMP-3-deoxy-beta-D-manno-octulosonate + diphosphate [RHEA:23448]

Pathway: CMP-3-deoxy-D-manno-octulosonate biosynthesis (nucleotide-sugar biosynthesis) in Spirosoma oryzae.
